Organism: Streptosporangium album. Proteins placed by automatic annotation (unreviewed entries).

Member: anhydro-N-acetylmuramic acid kinase (EC 2.7.1.170). Genes: anmK (FHR32_002467, A0A7W7RU39)
  1,6-anhydro-N-acetyl-beta-muramate + ATP + H2O = N-acetyl-D-muramate 6-phosphate + ADP + H(+) [RHEA:24952]

Pathway: peptidoglycan recycling (cell wall biogenesis) in Streptosporangium album.
